MapMan bin: Plant reproduction > flowering > floral meristem identity control
Species: Physcomitrium patens
Database: MapMan bin assignment (MapMan store resource 542)
Identifier: 28.1.4
Parent bin: Plant reproduction > flowering
Child terms with annotated genes: Plant reproduction > flowering > floral meristem identity control > transcription factor (LEAFY) (2)

Plant reproduction > flowering > floral meristem identity control > transcription factor (LEAFY) (2):
pp3c13_8760v3.1 pp3c3_11670v3.1
